# Peptidoglycan biosynthesis - Thermotoga maritima MSB8
KEGG pathway tmw00550
Organism: Thermotoga maritima MSB8 (Prokaryotes > Bacteria > Thermotogota > Thermotoga)
Derived from the reference map by orthology, which does not show that the pathway is active here.
Class: Metabolism > Glycan biosynthesis and metabolism

Reactions:
  UDP-N-acetyl-alpha-D-glucosamine => UDP-N-acetyl-3-(1-carboxyvinyl)-D-glucosamine. Phosphoenolpyruvate + UDP-N-acetyl-alpha-D-glucosamine <=> UDP-N-acetyl-3-(1-carboxyvinyl)-D-glucosamine + Orthophosphate (R00660, EC 2.5.1.7). Catalysed by UDP-N-acetylglucosamine 1-carboxyvinyltransferase: THMA_0104.
  UDP-N-acetyl-3-(1-carboxyvinyl)-D-glucosamine => UDP-N-acetylmuramate. UDP-N-acetylmuramate + NAD+ <=> UDP-N-acetyl-3-(1-carboxyvinyl)-D-glucosamine + NADH + H+ (R03191, EC 1.3.1.98). Catalysed by UDP-N-acetylmuramate dehydrogenase: THMA_1756.
  UDP-N-acetylmuramate => UDP-N-acetylmuramoyl-L-alanine. ATP + UDP-N-acetylmuramate + L-Alanine <=> ADP + Orthophosphate + UDP-N-acetylmuramoyl-L-alanine (R03193, EC 6.3.2.8). Catalysed by UDP-N-acetylmuramate--alanine ligase: THMA_0238.
  UDP-N-acetylmuramoyl-L-alanine => UDP-N-acetylmuramoyl-L-alanyl-D-glutamate. ATP + UDP-N-acetylmuramoyl-L-alanine + D-Glutamate <=> ADP + Orthophosphate + UDP-N-acetylmuramoyl-L-alanyl-D-glutamate (R02783, EC 6.3.2.9). Catalysed by UDP-N-acetylmuramoylalanine--D-glutamate ligase: THMA_0241.
  UDP-N-acetylmuramoyl-L-alanyl-gamma-D-glutamyl-L-lysine + D-Alanyl-D-alanine => UDPMurNAc(oyl-L-Ala-D-gamma-Glu-L-Lys-D-Ala-D-Ala). ATP + UDP-N-acetylmuramoyl-L-alanyl-gamma-D-glutamyl-L-lysine + D-Alanyl-D-alanine <=> ADP + Orthophosphate + UDPMurNAc(oyl-L-Ala-D-gamma-Glu-L-Lys-D-Ala-D-Ala) (R04573, EC 6.3.2.10). Catalysed by UDP-N-acetylmuramoyl-tripeptide--D-alanyl-D-alanine ligase: THMA_0243.
  UDPMurNAc(oyl-L-Ala-D-gamma-Glu-L-Lys-D-Ala-D-Ala) + di-trans,poly-cis-Undecaprenyl phosphate => MurAc(oyl-L-Ala-D-gamma-Glu-L-Lys-D-Ala-D-Ala)-diphospho-undecaprenol. UDPMurNAc(oyl-L-Ala-D-gamma-Glu-L-Lys-D-Ala-D-Ala) + di-trans,poly-cis-Undecaprenyl phosphate <=> UMP + MurAc(oyl-L-Ala-D-gamma-Glu-L-Lys-D-Ala-D-Ala)-diphospho-undecaprenol (R05629, EC 2.7.8.13). Catalysed by phospho-N-acetylmuramoyl-pentapeptide-transferase: mraY (THMA_0242).
  MurAc(oyl-L-Ala-D-gamma-Glu-L-Lys-D-Ala-D-Ala)-diphospho-undecaprenol => Undecaprenyl-diphospho-N-acetylmuramoyl-(N-acetylglucosamine)-L-alanyl-gamma-D-glutamyl-L-lysyl-D-alanyl-D-alanine. MurAc(oyl-L-Ala-D-gamma-Glu-L-Lys-D-Ala-D-Ala)-diphospho-undecaprenol + UDP-N-acetyl-alpha-D-glucosamine <=> Undecaprenyl-diphospho-N-acetylmuramoyl-(N-acetylglucosamine)-L-alanyl-gamma-D-glutamyl-L-lysyl-D-alanyl-D-alanine + UDP (R05662, EC 2.4.1.227). Catalysed by UDP-N-acetylglucosamine--N-acetylmuramyl-(pentapeptide) pyrophosphoryl-undecaprenol N-acetylglucosamine transferase: THMA_0239.
  UDP-N-acetylmuramoyl-L-alanyl-D-glutamate => UDP-N-acetylmuramoyl-L-alanyl-gamma-D-glutamyl-meso-2,6-diaminopimelate. ATP + UDP-N-acetylmuramoyl-L-alanyl-D-glutamate + meso-2,6-Diaminoheptanedioate <=> ADP + Orthophosphate + UDP-N-acetylmuramoyl-L-alanyl-gamma-D-glutamyl-meso-2,6-diaminopimelate (R02788, EC 6.3.2.13). Catalysed by UDP-N-acetylmuramoyl-L-alanyl-D-glutamate--2,6-diaminopimelate ligase: THMA_0244.
  UDP-N-acetylmuramoyl-L-alanyl-gamma-D-glutamyl-meso-2,6-diaminopimelate + D-Alanyl-D-alanine => UDP-N-acetylmuramoyl-L-alanyl-D-glutamyl-6-carboxy-L-lysyl-D-alanyl-D-alanine. ATP + UDP-N-acetylmuramoyl-L-alanyl-gamma-D-glutamyl-meso-2,6-diaminopimelate + D-Alanyl-D-alanine <=> ADP + Orthophosphate + UDP-N-acetylmuramoyl-L-alanyl-D-glutamyl-6-carboxy-L-lysyl-D-alanyl-D-alanine (R04617, EC 6.3.2.10). Catalysed by UDP-N-acetylmuramoyl-tripeptide--D-alanyl-D-alanine ligase: THMA_0243.
  UDP-N-acetylmuramoyl-L-alanyl-D-glutamyl-6-carboxy-L-lysyl-D-alanyl-D-alanine + di-trans,poly-cis-Undecaprenyl phosphate => Undecaprenyl-diphospho-N-acetylmuramoyl-L-alanyl-D-glutamyl-meso-2,6-diaminopimeloyl-D-alanyl-D-alanine. UDP-N-acetylmuramoyl-L-alanyl-D-glutamyl-6-carboxy-L-lysyl-D-alanyl-D-alanine + di-trans,poly-cis-Undecaprenyl phosphate <=> UMP + Undecaprenyl-diphospho-N-acetylmuramoyl-L-alanyl-D-glutamyl-meso-2,6-diaminopimeloyl-D-alanyl-D-alanine (R05630, EC 2.7.8.13). Catalysed by phospho-N-acetylmuramoyl-pentapeptide-transferase: mraY.
  Undecaprenyl-diphospho-N-acetylmuramoyl-L-alanyl-D-glutamyl-meso-2,6-diaminopimeloyl-D-alanyl-D-alanine => Undecaprenyl-diphospho-N-acetylmuramoyl-(N-acetylglucosamine)-L-alanyl-D-glutamyl-meso-2,6-diaminopimeloyl-D-alanyl-D-alanine. Undecaprenyl-diphospho-N-acetylmuramoyl-L-alanyl-D-glutamyl-meso-2,6-diaminopimeloyl-D-alanyl-D-alanine + UDP-N-acetyl-alpha-D-glucosamine <=> Undecaprenyl-diphospho-N-acetylmuramoyl-(N-acetylglucosamine)-L-alanyl-D-glutamyl-meso-2,6-diaminopimeloyl-D-alanyl-D-alanine + UDP (R05032, EC 2.4.1.227). Catalysed by UDP-N-acetylglucosamine--N-acetylmuramyl-(pentapeptide) pyrophosphoryl-undecaprenol N-acetylglucosamine transferase: THMA_0239.
  UDP-N-acetyl-3-(1-carboxyvinyl)-D-glucosamine => UDP-N-acetylmuramate. UDP-N-acetylmuramate + NADP+ <=> UDP-N-acetyl-3-(1-carboxyvinyl)-D-glucosamine + NADPH + H+ (R03192, EC 1.3.1.98). Catalysed by UDP-N-acetylmuramate dehydrogenase: THMA_1756.
  D-Alanine <=> D-Alanyl-D-alanine. ATP + 2 D-Alanine <=> ADP + Orthophosphate + D-Alanyl-D-alanine (R01150, EC 6.3.2.4). Catalysed by D-alanine-D-alanine ligase: THMA_0266.
  trans,trans-Farnesyl diphosphate => di-trans,poly-cis-Undecaprenyl diphosphate. trans,trans-Farnesyl diphosphate + 8 Isopentenyl diphosphate <=> di-trans,poly-cis-Undecaprenyl diphosphate + 8 Diphosphate (R06447, EC 2.5.1.31). Catalysed by undecaprenyl diphosphate synthase: THMA_1427.
  di-trans,poly-cis-Undecaprenyl diphosphate => di-trans,poly-cis-Undecaprenyl phosphate. di-trans,poly-cis-Undecaprenyl diphosphate + H2O <=> di-trans,poly-cis-Undecaprenyl phosphate + Orthophosphate (R05627, EC 3.6.1.27). Catalysed by undecaprenyl-diphosphatase: THMA_0915.

Other genes on the map:
  THMA_0908: penicillin-binding protein [K05366; EC 2.4.99.28, 3.4.16.4]
  THMA_0606: penicillin-binding protein [K05515; EC 3.4.16.4]
  THMA_0892: penicillin-binding protein [K03587; EC 3.4.16.4]
